Spermidine biosynthesis in Caloramator proteoclasticus DSM 10124

Class: Amine and polyamine biosynthesis. Proteins placed by automatic annotation (unreviewed entries).

Sub-pathway: spermidine from putrescine
Step 1 of 1: spermidine synthase (EC 2.5.1.16). Genes: speE (SAMN02746091_01785, A0A1M4YYY5)
  S-adenosyl 3-(methylsulfanyl)propylamine + putrescine = S-methyl-5'-thioadenosine + spermidine + H(+) [RHEA:12721]
